Purine synthesis in Victivallis vadensis DSM 14823
Subsystem of AGORA2 Victivallis vadensis DSM 14823, a genome-scale metabolic model of Victivallis vadensis DSM 14823, version 2.01. It holds 11 reactions and 12 genes.

reaction | equation | compartment | EC | gene rule | PMID
ADSL1r: adenylsuccinate lyase | N6-(1,2-Dicarboxyethyl)-AMP ⇌ AMP + Fumarate | cytosol | 4.3.2.2 | Victivallis_vadensis_DSM_14823__.RAST.CDS.1800 | -
ADSL2r: adenylosuccinate lyase | (S)-2-[5-Amino-1-(5-phospho-D-ribosyl)imidazole-4-carboxamido]succinate ⇌ 5-Amino-1-(5-Phospho-D-ribosyl)imidazole-4-carboxamide + Fumarate | cytosol | 4.3.2.2 | Victivallis_vadensis_DSM_14823__.RAST.CDS.1800 | -
AICART: Phosphoribosylaminoimidazolecarboxamide Formyltransferase | 10-Formyltetrahydrofolate + 5-Amino-1-(5-Phospho-D-ribosyl)imidazole-4-carboxamide ⇌ 5-Formamido-1-(5-phospho-D-ribosyl)imidazole-4-carboxamide + 5,6,7,8-Tetrahydrofolate | cytosol | 2.1.2.3 | Victivallis_vadensis_DSM_14823__.RAST.CDS.3477 and Victivallis_vadensis_DSM_14823__.RAST.CDS.3477 | -
IMPC: IMP Cyclohydrolase | H2O + IMP ⇌ 5-Formamido-1-(5-phospho-D-ribosyl)imidazole-4-carboxamide | cytosol | 2.1.2.3, 3.5.4.10 | (Victivallis_vadensis_DSM_14823__.RAST.CDS.3477 and Victivallis_vadensis_DSM_14823__.RAST.CDS.3477) or Victivallis_vadensis_DSM_14823__.RAST.CDS.2486 | -
GLUPRT: Glutamine Phosphoribosyldiphosphate Amidotransferase | L-glutamine + H2O + 5-Phospho-alpha-D-ribose 1-diphosphate → L-glutamate + Diphosphate + 5-Phospho-beta-D-ribosylamine | cytosol | 2.4.2.14 | Victivallis_vadensis_DSM_14823__.RAST.CDS.865 or Victivallis_vadensis_DSM_14823__.RAST.CDS.2845 | -
PRAGS: phosphoribosylglycinamide synthetase | ATP + Glycine + 5-Phospho-beta-D-ribosylamine → ADP + N1-(5-Phospho-D-ribosyl)glycinamide + H+ + phosphate | cytosol | 6.3.4.13 | Victivallis_vadensis_DSM_14823__.RAST.CDS.4439 | -
GART: GAR transformylase-T | ATP + Formate + N1-(5-Phospho-D-ribosyl)glycinamide → ADP + N2-Formyl-N1-(5-phospho-D-ribosyl)glycinamide + H+ + phosphate | cytosol | 2.1.2.- | Victivallis_vadensis_DSM_14823__.RAST.CDS.987 | -
PRFGS: Phosphoribosylformylglycinamidine Synthase | ATP + N2-Formyl-N1-(5-phospho-D-ribosyl)glycinamide + L-glutamine + H2O → ADP + 2-(Formamido)-N1-(5-phospho-D-ribosyl)acetamidine + L-glutamate + H+ + phosphate | cytosol | 6.3.5.3 | Victivallis_vadensis_DSM_14823__.RAST.CDS.391 and Victivallis_vadensis_DSM_14823__.RAST.CDS.512 and Victivallis_vadensis_DSM_14823__.RAST.CDS.512 | -
PRAIS: phosphoribosylaminoimidazole synthase | ATP + 2-(Formamido)-N1-(5-phospho-D-ribosyl)acetamidine → ADP + 5-amino-1-(5-phospho-D-ribosyl)imidazole + 2 H+ + phosphate | cytosol | 6.3.3.1 | Victivallis_vadensis_DSM_14823__.RAST.CDS.1802 | -
AIRC4: Phosphoribosylaminoimidazole carboxylase | 5-amino-1-(5-phospho-D-ribosyl)imidazole + ATP + Bicarbonate → 5-amino-1-(5-phospho-D-ribosyl)imidazole-4-carboxylate + ADP + H+ + phosphate | cytosol | 4.1.1.21 | unknown gene and Victivallis_vadensis_DSM_14823__.RAST.CDS.131 | -
PRASCSi: phosphoribosylaminoimidazolesuccinocarboxamide synthase | 5-amino-1-(5-phospho-D-ribosyl)imidazole-4-carboxylate + L-aspartate + ATP → (S)-2-[5-Amino-1-(5-phospho-D-ribosyl)imidazole-4-carboxamido]succinate + ADP + H+ + phosphate | cytosol | 6.3.2.6 | Victivallis_vadensis_DSM_14823__.RAST.CDS.15 | -